L-leucine biosynthesis in Natribacillus halophilus

Class: Amino-acid biosynthesis. Proteins placed by automatic annotation (unreviewed entries).

Sub-pathway: L-leucine from 3-methyl-2-oxobutanoate
Step 1 of 4: 2-isopropylmalate synthase (EC 2.3.3.13). Genes: leuA (SAMN04488123_103262, A0A1G8LSZ9)
  3-methyl-2-oxobutanoate + acetyl-CoA + H2O = (2S)-2-isopropylmalate + CoA + H(+) [RHEA:21524]
Step 2 of 4: 3-isopropylmalate dehydratase (EC 4.2.1.33). Genes: leuD (SAMN04488123_103259, A0A1G8LSW5), leuC (SAMN04488123_103260, A0A1G8LT45), leuD (SAMN04488123_12529, A0A1G8SC92)
  (2R,3S)-3-isopropylmalate = (2S)-2-isopropylmalate [RHEA:32287]
Step 3 of 4: 3-isopropylmalate dehydrogenase (EC 1.1.1.85). Genes: leuB (SAMN04488123_103261, A0A1G8LSW3)
  (2R,3S)-3-isopropylmalate + NAD(+) = 4-methyl-2-oxopentanoate + CO2 + NADH [RHEA:32271]
Step 4 of 4: branched-chain-amino-acid transaminase (EC 2.6.1.42). Genes: SAMN04488123_11178 (A0A1G8QCI7)
  L-leucine + 2-oxoglutarate = 4-methyl-2-oxopentanoate + L-glutamate [RHEA:18321]
  L-isoleucine + 2-oxoglutarate = (S)-3-methyl-2-oxopentanoate + L-glutamate [RHEA:24801]
  L-valine + 2-oxoglutarate = 3-methyl-2-oxobutanoate + L-glutamate [RHEA:24813]
Step 4 of 4: branched-chain-amino-acid transaminase (EC 2.6.1.42). Genes: ilvE (SAMN04488123_103267, A0A1G8LTG5)
  L-valine + 2-oxoglutarate = 3-methyl-2-oxobutanoate + L-glutamate [RHEA:24813]
  L-leucine + 2-oxoglutarate = 4-methyl-2-oxopentanoate + L-glutamate [RHEA:18321]
  L-isoleucine + 2-oxoglutarate = (S)-3-methyl-2-oxopentanoate + L-glutamate [RHEA:24801]
